Organism: Mycobacterium lacus. Proteins placed by automatic annotation (unreviewed entries).

Member: glycerol-3-phosphate dehydrogenase [NAD(P)(+)] (EC 1.1.1.94); glycerol-3-phosphate dehydrogenase (NAD(+)) (EC 1.1.1.8). Genes: gpsA (MLAC_29150, A0A1X1YQN0), gpsA2 (MLAC_35870, A0A7I7NPU2)
  sn-glycerol 3-phosphate + NAD(+) = dihydroxyacetone phosphate + NADH + H(+) [RHEA:11092]
  sn-glycerol 3-phosphate + NADP(+) = dihydroxyacetone phosphate + NADPH + H(+) [RHEA:11096]

Pathway: glycerophospholipid metabolism (membrane lipid metabolism) in Mycobacterium lacus.
